Solute transport > carrier-mediated transport > MFS superfamily > solute transporter (UNE2)
Chlamydomonas reinhardtii, MapMan bin assignment (PLAZA 5.0)

Identifier: 24.2.2.17
Parent bin: Solute transport > carrier-mediated transport > MFS superfamily

Genes assigned to this bin (2):
- CHLRE_06g311200v5 (uncharacterized protein)
- CHLRE_06g311150v5 (uncharacterized protein)
